Organism: Strongylocentrotus purpuratus. Proteins placed by automatic annotation (unreviewed entries).

Sub-pathway: D-glyceraldehyde 3-phosphate and glycerone phosphate from D-glucose
Step 1 of 4: hexokinase (EC 2.7.1.1); glucokinase (EC 2.7.1.2). Genes: LOC594105 (A0A7M7NTU1), LOC581884 (A0A7M7TGK6)
  D-glucose + ATP = D-glucose 6-phosphate + ADP + H(+) [RHEA:17825]
  a D-hexose + ATP = a D-hexose 6-phosphate + ADP + H(+) [RHEA:22740]
  D-fructose + ATP = D-fructose 6-phosphate + ADP + H(+) [RHEA:16125]
Step 2 of 4: glucose-6-phosphate isomerase (EC 5.3.1.9). Genes: pgi (A0A7M7G0F4)
  alpha-D-glucose 6-phosphate = beta-D-fructose 6-phosphate [RHEA:11816]
Step 3 of 4: 6-phosphofructokinase (EC 2.7.1.11). Genes: Q6PTF9, LOC548617 (A0A7M7N470)
  beta-D-fructose 6-phosphate + ATP = beta-D-fructose 1,6-bisphosphate + ADP + H(+) [RHEA:16109]
Step 4 of 4: fructose-bisphosphate aldolase (EC 4.1.2.13). Genes: LOC548623 (A0A7M6UV80)
  beta-D-fructose 1,6-bisphosphate = D-glyceraldehyde 3-phosphate + dihydroxyacetone phosphate [RHEA:14729]

Sub-pathway: D-glyceraldehyde 3-phosphate from glycerone phosphate
Step 1 of 1: triose-phosphate isomerase (EC 5.3.1.1). Genes: Q6PTG1, LOC548616 (A0A7M6UF05), LOC115922580 (A0A7M7NJR7)
  D-glyceraldehyde 3-phosphate = dihydroxyacetone phosphate [RHEA:18585]

Sub-pathway: pyruvate from D-glyceraldehyde 3-phosphate
Step 1 of 5: glyceraldehyde-3-phosphate dehydrogenase (phosphorylating) (EC 1.2.1.12); glyceraldehyde-3-phosphate dehydrogenase (NAD(P)(+)) (phosphorylating) (EC 1.2.1.59). Genes: LOC578260 (A0A7M7NZ19)
  D-glyceraldehyde 3-phosphate + phosphate + NAD(+) = (2R)-3-phospho-glyceroyl phosphate + NADH + H(+) [RHEA:10300]
Step 2 of 5: phosphoglycerate kinase (EC 2.7.2.3). Genes: LOC100890751 (A0A7M7LVT7)
  (2R)-3-phosphoglycerate + ATP = (2R)-3-phospho-glyceroyl phosphate + ADP [RHEA:14801]
Step 4 of 5: phosphopyruvate hydratase (EC 4.2.1.11). Genes: LOC583138 (A0A7M7NVF8)
  (2R)-2-phosphoglycerate = phosphoenolpyruvate + H2O [RHEA:10164]
Step 5 of 5: pyruvate kinase (EC 2.7.1.40). Genes: LOC592628 (A0A7M7PV80)
  pyruvate + ATP = phosphoenolpyruvate + ADP + H(+) [RHEA:18157]

Not placed at a step:
Other members. Genes: Q6PTF1, LOC591606 (A0A7M7NUY8), LOC579256 (A0A7M7NX06), LOC115918697 (A0A7M7NX89)

Pathway: glycolysis (carbohydrate degradation) in Strongylocentrotus purpuratus.
